L-proline degradation into L-glutamate in Streptomyces tirandamycinicus

Class: Amino-acid degradation. Proteins placed by automatic annotation (unreviewed entries).

Sub-pathway: L-glutamate from L-proline
Step 1 of 2: proline dehydrogenase (EC 1.5.5.2). Genes: DDW44_21810 (A0A2S1T3G4)
  L-proline + a quinone = (S)-1-pyrroline-5-carboxylate + a quinol + H(+) [RHEA:23784]
Step 2 of 2: L-glutamate gamma-semialdehyde dehydrogenase (EC 1.2.1.88). Genes: pruA (DDW44_21815, A0A2S1SXK0)
  L-glutamate 5-semialdehyde + NAD(+) + H2O = L-glutamate + NADH + 2 H(+) [RHEA:30235]
